RNA polymerase in Actinopolymorpha singaporensis DSM 22024

Genome GCF_900104745.1 (Actinomycetota); 7 of 16 orthologous groups present.

- RpoA, DNA-directed RNA polymerase, alpha subunit/40 kD subunit (COG0202): BLU27_RS13615 (WP_092653852.1, 337 aa)
- RpoB, DNA-directed RNA polymerase, beta subunit/140 kD subunit (COG0085): BLU27_RS13435 (WP_092653791.1, 1165 aa)
- RpoC, DNA-directed RNA polymerase, beta' subunit/160 kD subunit (COG0086): BLU27_RS13440 (WP_092653793.1, 1292 aa)
- RpoD, DNA-directed RNA polymerase, sigma subunit (sigma70/sigma32) (COG0568): BLU27_RS17850 (WP_241827495.1, 460 aa), BLU27_RS21830 (WP_241827563.1, 372 aa), BLU27_RS21835 (WP_092655550.1, 537 aa), BLU27_RS21920 (WP_092655567.1, 318 aa)
- RpoE, DNA-directed RNA polymerase specialized sigma subunit, sigma24 family (COG1595): BLU27_RS00295 (WP_092649452.1, 314 aa), BLU27_RS00400 (WP_092649492.1, 296 aa), BLU27_RS02835 (WP_092650294.1, 182 aa), BLU27_RS03120 (WP_241827755.1, 300 aa), BLU27_RS03155 (WP_092650398.1, 338 aa), BLU27_RS03170 (WP_092650404.1, 339 aa), BLU27_RS05385 (WP_092651103.1, 250 aa), BLU27_RS05560 (WP_092651181.1, 370 aa), BLU27_RS05580 (WP_092651189.1, 185 aa), BLU27_RS05775 (WP_092657228.1, 320 aa), BLU27_RS06330 (WP_241827818.1, 230 aa), BLU27_RS07420 (WP_092651832.1, 337 aa), BLU27_RS07650 (WP_241827840.1, 167 aa), BLU27_RS10295 (WP_092652744.1, 280 aa), BLU27_RS11025 (WP_241827908.1, 196 aa), BLU27_RS12315 (WP_092653412.1, 342 aa), BLU27_RS13235 (WP_092653722.1, 185 aa), BLU27_RS13920 (WP_092653955.1, 173 aa), BLU27_RS20385 (WP_092655260.1, 310 aa), BLU27_RS23045 (WP_092658114.1, 200 aa), BLU27_RS25115 (WP_197681571.1, 219 aa), BLU27_RS27480 (WP_092656574.1, 204 aa), BLU27_RS27915 (WP_241827680.1, 226 aa)
- RpoZ, DNA-directed RNA polymerase, subunit K/omega (COG1758): BLU27_RS20170 (WP_092655223.1, 97 aa)
- FliA, DNA-directed RNA polymerase specialized sigma subunit (COG1191): BLU27_RS15655 (WP_092654439.1, 314 aa), BLU27_RS15990 (WP_092654497.1, 292 aa), BLU27_RS27415 (WP_092656552.1, 274 aa)
Not found in this genome: RpoE (COG3343), RpoEps (COG5503), RpoF (COG1460), RpoN (COG1508), RPB5 (COG2012), RPB7 (COG1095), RPB9 (COG1594), RPB11 (COG1761), RPC10 (COG1996)
